Organism: Mus musculus (translated from human by orthology)
Evidence: text mining, prediction, high-throughput screens or automatic expansion of pathway diagrams; not curated as such by hand

Text-mined or predicted regulation:
- Mapk14 (Mitogen-activated protein kinase 14) acts on [this gene product] [NetworKIN; PMID 17570479]
- Prkca acts on [this gene product] [NetworKIN; PMID 17570479]
- Transcription factors without a cited paper, each regulates transcription of [this gene product]: Batf, Bcl11a, Chd2, Ctcf, E2f6, Ebf1, Gabpa, Irf4, Mef2a, Pax5, Rad21, Rxra, Smc3, Sp1, Spi1, Tbp, Tcf12, Usf1, Usf2, Wrnip1, Yy1, Zeb1, Znf143 [ENCODE-distal]; Cebpa, Ets1, Fos, Tfap2c [PAZAR, DoRothEA confidence D]; Cebpb [ENCODE-proximal]; Egr1 [ENCODE-distal, PAZAR, DoRothEA confidence D]

Target: Ccnk
Identifier: Q3U3M5